Organism: Geobacter anodireducens. Proteins placed by automatic annotation (unreviewed entries).

Member: 6-carboxytetrahydropterin synthase (EC 4.1.2.50). Genes: SE37_06125 (A0A0C1QVN7)
  7,8-dihydroneopterin 3'-triphosphate + H2O = 6-carboxy-5,6,7,8-tetrahydropterin + triphosphate + acetaldehyde + 2 H(+) [RHEA:27966]
Member: 7-carboxy-7-deazaguanine synthase (EC 4.3.99.3). Genes: queE (SE37_06120, A0A0C1U361)
  6-carboxy-5,6,7,8-tetrahydropterin + H(+) = 7-carboxy-7-carbaguanine + NH4(+) [RHEA:27974]
Member: 7-cyano-7-deazaguanine synthase (EC 6.3.4.20). Genes: queC (SE37_00275, A0A0C1QSD9)
  7-carboxy-7-carbaguanine + NH4(+) + 2 ATP = 7-cyano-7-carbaguanine + 2 AMP + 2 diphosphate + 2 H(+) [RHEA:27982]

Pathway: 7-cyano-7-deazaguanine biosynthesis (purine metabolism) in Geobacter anodireducens.
